Pathway: Biosynthesis of unsaturated fatty acids - Pseudomonas syringae pv. tomato DC3000
KEGG pathway pst01040
Organism: Pseudomonas syringae pv. tomato DC3000 (Prokaryotes > Bacteria > other Gammaproteobacteria > Pseudomonas)
Derived from the reference map by orthology, which does not show that the pathway is active here.
Class: Metabolism > Lipid metabolism

Reactions:
Palmitoyl-CoA => Hexadecanoic acid. Palmitoyl-CoA + H2O <=> CoA + Hexadecanoic acid (R01274, EC 3.1.2.2, 3.1.2.20, 3.1.2.-). Catalysed by acyl-CoA thioesterase I: PSPTO_2268; acyl-CoA thioesterase II: tesB (PSPTO_4660); acyl-CoA thioesterase: PSPTO_5489.
Stearoyl-CoA => Oleoyl-CoA. Stearoyl-CoA + 2 Ferrocytochrome b5 + Oxygen + 2 H+ <=> Oleoyl-CoA + 2 Ferricytochrome b5 + 2 H2O (R02222, EC 1.14.19.1). Catalysed by stearoyl-CoA desaturase (Delta-9 desaturase): PSPTO_0305.
Palmitoyl-CoA => Palmitoleoyl-CoA. Palmitoyl-CoA + 2 Ferrocytochrome b5 + Oxygen + 2 H+ <=> Palmitoleoyl-CoA + 2 Ferricytochrome b5 + 2 H2O (R12173, EC 1.14.19.1). Catalysed by stearoyl-CoA desaturase (Delta-9 desaturase): PSPTO_0305.
